Inorganic Ion Transport and Metabolism in Dolichospermum circinale AWQC310F
Subsystem of EMBL GEMs Dolichospermum circinale AWQC310F, a genome-scale metabolic model of Dolichospermum circinale AWQC310F. It holds 27 reactions and 28 genes.
The model file names no subsystems; reactions are grouped by the subsystem or pathway that their identifiers have in BiGG, VMH, KEGG or MetaCyc, so a group may be only a fragment of its pathway.

1. Calcium (Ca+2) transport out via proton antiport (periplasm)
   Calcium [cytosol] + H+ [periplasm] => H+ [cytosol] + Calcium [periplasm]
   Genes: WP_028082925.1

2. Calcium / sodium antiporter (1:1)
   Calcium [cytosol] + Sodium [periplasm] <=> Sodium [cytosol] + Calcium [periplasm]

3. Chloride transport out via proton antiport (2:1) (periplasm)
   H+ [cytosol] + 2 Chloride [periplasm] => 2 Chloride [cytosol] + H+ [periplasm]
   Genes: WP_035367388.1

4. Enterochelin Esterase, EC 3.1.1
   Enterochelin + 3 H2O => 3 2,3-dihydroxybenzoylserine + 3 H+  (cytosol)

5. FMNH2-dependent monooxygenase, EC 1.14.14.5
   Reduced FMN + Isethionic acid + O2 => FMN + Glycolaldehyde + H+ + H2O + Sulfite  (cytosol)
   Genes: WP_028084163.1

6. FMNH2-dependent monooxygenase (methanesulfonate), EC 1.14.14.5
   Reduced FMN + Methanesulfonate + O2 => Formaldehyde + FMN + H+ + H2O + Sulfite  (cytosol)
   Genes: WP_028084163.1

7. FMNH2-dependent monooxygenase (ethanesulfonate)
   Ethanesulfonate + Reduced FMN + O2 => Acetaldehyde + FMN + H+ + H2O + Sulfite  (cytosol)
   Genes: WP_028084163.1

8. Magnesium (Mg+2) transport in/out via proton antiport (periplasm)
   2 H+ [cytosol] + Magnesium [periplasm] <=> Magnesium [cytosol] + 2 H+ [periplasm]

9. Magnesium (Mg+2) ABC transporter (ubtake, periplasm), EC 3.6.3.2
   ATP [cytosol] + H2O [cytosol] + Magnesium [periplasm] => ADP [cytosol] + H+ [cytosol] + Magnesium [cytosol] + Phosphate [cytosol]
   Genes: WP_028082660.1 or WP_028083727.1 or WP_028083730.1

10. Sodium transport out via proton antiport (cytoplasm to periplasm)
   Sodium [cytosol] + H+ [periplasm] => H+ [cytosol] + Sodium [periplasm]
   Genes: WP_028082837.1 or WP_028083504.1 or WP_028085265.1

11. Ammonia reversible transport (periplasm)
   Ammonium [periplasm] <=> Ammonium [cytosol]
   Genes: none (spontaneous)

12. O2 transport via diffusion (periplasm)
   O2 [periplasm] <=> O2 [cytosol]
   Genes: none (spontaneous)

13. Phosphate transport via ABC system (uptake, periplasm), EC 3.6.3.27
   ATP [cytosol] + H2O [cytosol] + Phosphate [periplasm] => ADP [cytosol] + H+ [cytosol] + 2 Phosphate [cytosol]
   Genes: WP_028085450.1 and WP_028085451.1 and WP_028085452.1 and WP_035368646.1

14. Salmochelin S4 Fe III transport via ABC system periplasm
   ATP [cytosol] + H2O [cytosol] + Salmochelin-S4-Fe-III [periplasm] => ADP [cytosol] + H+ [cytosol] + Phosphate [cytosol] + Salmochelin-S4-Fe-III [cytosol]

15. Salmochelin S4 Fe III reduction Fe III unloading
   Reduced FMN + 2 Salmochelin-S4-Fe-III => 2 Fe2+ + FMN + 2 H+ + 2 Salmochelin-S4  (cytosol)

16. Salmochelin S4 transport secretion periplasm
   H+ [periplasm] + Salmochelin-S4 [periplasm] => H+ [cytosol] + Salmochelin-S4 [extracellular space]

17. Sulfate transport via ABC system (periplasm), EC 3.6.3.25
   ATP [cytosol] + H2O [cytosol] + Sulfate [periplasm] => ADP [cytosol] + H+ [cytosol] + Phosphate [cytosol] + Sulfate [cytosol]
   Genes: WP_028084621.1 and WP_028084622.1 and WP_028084623.1 and WP_028085388.1

18. Cobalt (Co+2) transport out via proton antiport (periplasm)
   Co2+ [cytosol] + H+ [periplasm] => H+ [cytosol] + Co2+ [periplasm]
   Genes: WP_028082485.1 or WP_028082566.1

19. Cobalt transport in via permease (no H+)
   Co2+ [periplasm] => Co2+ [cytosol]

20. Potassium transport in via proton symport (periplasm)
   H+ [periplasm] + Potassium [periplasm] => H+ [cytosol] + Potassium [cytosol]
   Genes: WP_028083104.1 or WP_028084093.1 or (WP_028083341.1 and WP_028083342.1 and WP_028085274.1)

21. Potassium transport out via proton antiport (periplasm)
   Potassium [cytosol] + H+ [periplasm] => H+ [cytosol] + Potassium [periplasm]
   Genes: WP_071604777.1

22. Manganese (Mn+2) transport out via proton antiport (periplasm)
   Mn2+ [cytosol] + H+ [periplasm] => H+ [cytosol] + Mn2+ [periplasm]
   Genes: WP_028082485.1 or WP_028082566.1

23. Manganese transport in via permease (no H+)
   Mn2+ [periplasm] => Mn2+ [cytosol]

24. Nickle (Ni+2) transport out via proton antiport (periplasm)
   Nickel [cytosol] + H+ [periplasm] => H+ [cytosol] + Nickel [periplasm]
   Genes: WP_028082485.1 or WP_028082566.1

25. Nickel transport via ABC system (uptake, periplasm), EC 3.6.3.24
   ATP [cytosol] + H2O [cytosol] + Nickel [periplasm] => ADP [cytosol] + H+ [cytosol] + Nickel [cytosol] + Phosphate [cytosol]
   Genes: WP_028083703.1 and WP_028083704.1 and WP_028083705.1

26. Zinc (Zn+2) transport out via proton antiport (periplasm)
   Zinc [cytosol] + H+ [periplasm] => H+ [cytosol] + Zinc [periplasm]
   Genes: WP_028082485.1 or WP_028082566.1

27. Zinc transport in via permease (no H+)
   Zinc [periplasm] => Zinc [cytosol]

Genes: WP_028082925.1, WP_035367388.1, WP_028082485.1, WP_028082566.1, WP_028084163.1, WP_028083104.1, WP_028084093.1, WP_028083341.1, WP_028083342.1, WP_028085274.1, WP_071604777.1, WP_028082660.1, WP_028083727.1, WP_028083730.1, WP_028082837.1, WP_028083504.1, WP_028085265.1, WP_028083703.1, WP_028083704.1, WP_028083705.1, WP_028085450.1, WP_028085451.1, WP_028085452.1, WP_035368646.1, WP_028084621.1, WP_028084622.1, WP_028084623.1, WP_028085388.1